A KEGG organism pathway
Organism: Kwoniella dejecticola (Eukaryotes > Fungi > Basidiomycetes > Tremellomycetes)
Derived from the reference map by orthology, which does not show that the pathway is active here.

Reaction sequence 1
1. L-Glutamate => 4-Aminobutanoate. L-Glutamate <=> 4-Aminobutanoate + CO2 (R00261, EC 4.1.1.15). Catalysed by glutamate decarboxylase: I303_100348 (28964047).
2. 4-Aminobutanoate <=> Succinate semialdehyde. 4-Aminobutanoate + 2-Oxoglutarate <=> Succinate semialdehyde + L-Glutamate (R01648, EC 2.6.1.19). Catalysed by 4-aminobutyrate aminotransferase: I303_101085 (28964788), I303_101958 (28965605); 4-aminobutyrate aminotransferase / (S)-3-amino-2-methylpropionate transaminase: I303_108339 (28971033).
3. Succinate semialdehyde => Succinate. Succinate semialdehyde + NAD+ + H2O <=> Succinate + NADH + H+ (R00713, EC 1.2.1.16). Catalysed by succinate-semialdehyde dehydrogenase / glutarate-semialdehyde dehydrogenase: I303_101961 (28965602), I303_101740 (28965823). Alternatively: Succinate semialdehyde + NADP+ + H2O <=> Succinate + NADPH + H+ (R00714, EC 1.2.1.16, 1.2.1.79). Catalysed by succinate-semialdehyde dehydrogenase / glutarate-semialdehyde dehydrogenase: I303_101961, I303_101740.

Reaction sequence 2 (genes listed for only part of it)
1. Acetyl-CoA <=> Acetoacetyl-CoA. 2 Acetyl-CoA <=> CoA + Acetoacetyl-CoA (R00238, EC 2.3.1.9). Catalysed by acetyl-CoA C-acetyltransferase: I303_103062 (28966781).
2. Acetoacetyl-CoA + Acetyl-CoA => (S)-3-Hydroxy-3-methylglutaryl-CoA. (S)-3-Hydroxy-3-methylglutaryl-CoA + CoA <=> Acetyl-CoA + H2O + Acetoacetyl-CoA (R01978, EC 2.3.3.10). Catalysed by hydroxymethylglutaryl-CoA synthase: I303_103286 (28967009).
3. (S)-3-Hydroxy-3-methylglutaryl-CoA => Acetoacetate + Acetyl-CoA. (S)-3-Hydroxy-3-methylglutaryl-CoA <=> Acetyl-CoA + Acetoacetate (R01360, EC 4.1.3.4). Catalysed by hydroxymethylglutaryl-CoA lyase: I303_103219 (28966942).
4. Acetoacetate <=> (R)-3-Hydroxybutanoate. Reaction R01361. No gene is listed for this step.
5. From the product of step 3: Acetoacetate => Acetone. Reaction R01366. No gene is listed for this step.

Further reactions
  Acetoacetate <=> Acetoacetyl-CoA. Succinyl-CoA + Acetoacetate <=> Succinate + Acetoacetyl-CoA (R00410, EC 2.8.3.5). Catalysed by 3-oxoacid CoA-transferase: I303_107095 (28970195), I303_106935 (28972125).
  Acetoacetate => Acetoacetyl-CoA. ATP + Acetoacetate + CoA <=> AMP + Diphosphate + Acetoacetyl-CoA (R01357, EC 6.2.1.16). Catalysed by acetoacetyl-CoA synthetase: I303_105760 (28969482).
  Pyruvate => (S)-2-Acetolactate. (S)-2-Acetolactate + CO2 <=> 2 Pyruvate (R00226, EC 2.2.1.6). Catalysed by acetolactate synthase I/II/III large subunit: I303_104388 (28968334); acetolactate synthase I/III small subunit: I303_105364 (28968889).
  Crotonoyl-CoA <=> (S)-3-Hydroxybutanoyl-CoA. (S)-3-Hydroxybutanoyl-CoA <=> Crotonoyl-CoA + H2O (R03026, EC 4.2.1.17). Catalysed by enoyl-CoA hydratase: I303_104823 (28967895).
  (S)-3-Hydroxybutanoyl-CoA <=> Acetoacetyl-CoA. (S)-3-Hydroxybutanoyl-CoA + NAD+ <=> Acetoacetyl-CoA + NADH + H+ (R01975, EC 1.1.1.35). Catalysed by 3-hydroxyacyl-CoA dehydrogenase: I303_102618 (28966331), I303_107150 (28970250).
  (S)-3-Hydroxybutanoyl-CoA <=> Acetoacetyl-CoA. (S)-3-Hydroxybutanoyl-CoA + NADP+ <=> Acetoacetyl-CoA + NADPH + H+ (R01976, EC 1.1.1.157). Catalysed by 3-hydroxybutyryl-CoA dehydrogenase: I303_107430 (28970533).
  2-Oxoglutarate => 2-Hydroxyglutarate. 2-Hydroxyglutarate + FAD <=> 2-Oxoglutarate + FADH2 (R03534, EC 1.1.99.2). Catalysed by 2-hydroxyglutarate dehydrogenase: I303_107794 (28971497).

This pathway is Butanoate metabolism - Kwoniella dejecticola.
KEGG pathway kdj00650
Class: Metabolism > Carbohydrate metabolism

Modules complete in this genome
  GABA (gamma-Aminobutyrate) shunt (M00027)
